MapMan bin: Protein translocation > chloroplast > thylakoid membrane SRP insertion system > SRP receptor protein (cpFtsY)
Species: Dioscorea dumetorum
Database: MapMan bin assignment (PLAZA 5.0)
Identifier: 23.1.7.4
Parent bin: Protein translocation > chloroplast > thylakoid membrane SRP insertion system

Genes assigned to this bin (2):
- DDU002G0038
- DDU909G0019
